Methionine Metabolism in Streptomyces rochei NRRL B 2410
Subsystem of EMBL GEMs Streptomyces rochei NRRL B 2410, a genome-scale metabolic model of Streptomyces rochei NRRL B 2410. It holds 14 reactions and 12 genes.
The model file names no subsystems; reactions are grouped by the subsystem or pathway that their identifiers have in BiGG, VMH, KEGG or MetaCyc, so a group may be only a fragment of its pathway.

1. Adenosylhomocysteinase, EC 3.3.1.1
   S-Adenosyl-L-homocysteine + H2O <=> Adenosine + L-Homocysteine  (cytosol)
   Genes: WP_031021445.1

2. Cystathionine beta synthase, EC 4.2.1.22
   L-Homocysteine + L-Serine => L-Cystathionine + H2O  (cytosol)
   Genes: P7W03_RS14830

3. Cystathionine g lyase, EC 4.4.1.1
   L-Cystathionine + H2O => 2-Oxobutanoate + L-Cysteine + Ammonium  (cytosol)
   Genes: WP_031020859.1

4. Cystathionine b-lyase, EC 4.4.1.8
   L-Cystathionine + H2O => L-Homocysteine + Ammonium + Pyruvate  (cytosol)
   Genes: WP_031020859.1 or WP_086876086.1

5. Homocysteine S-methyltransferase, EC 2.1.1.10
   S-Adenosyl-L-methionine + L-Homocysteine => S-Adenosyl-L-homocysteine + H+ + L-Methionine  (cytosol)
   Genes: WP_019326064.1 or P7W03_RS20435

6. S-adenosylhomocysteine nucleosidase, EC 3.2.2.9
   S-Adenosyl-L-homocysteine + H2O => Adenine + S-Ribosyl-L-homocysteine  (cytosol)
   Genes: WP_086876530.1

7. Cytosine 5 methyltransferase, EC 2.1.1.37
   S-Adenosyl-L-methionine + Cytosine <=> S-Adenosyl-L-homocysteine + H+ + 5-Methylcytosine  (cytosol)

8. Methionine adenosyltransferase, EC 2.5.1.6
   ATP + H2O + L-Methionine => S-Adenosyl-L-methionine + Phosphate + Diphosphate  (cytosol)
   Genes: metK

9. Methionine g lyase, EC 4.4.1.11
   H2O + L-Methionine => 2-Oxobutanoate + Ammonium + Methanethiol  (cytosol)
   Genes: WP_031020859.1

10. Methionine oxidation (spontaneous)
   Hydrogen peroxide + L-Methionine => H2O + L-Methionine Sulfoxide  (cytosol)
   Genes: none (spontaneous)

11. L-methionine-S-oxide reductase, EC 1.8.4.14
   L-Methionine Sulfoxide + Reduced thioredoxin => H2O + L-Methionine + Oxidized thioredoxin  (cytosol)
   Genes: msrA

12. Methionine oxidation 2 (spontaneous)
   Hydrogen peroxide + L-Methionine => H2O + L-methionine-R-sulfoxide  (cytosol)
   Genes: none (spontaneous)

13. L-methionine-R-sulfoxide reductase, EC 1.8.4.14
   L-methionine-R-sulfoxide + Reduced thioredoxin => H2O + L-Methionine + Oxidized thioredoxin  (cytosol)
   Genes: WP_019325996.1

14. Methionine synthase, EC 2.1.1.13
   5-Methyltetrahydrofolate + L-Homocysteine => H+ + L-Methionine + 5,6,7,8-Tetrahydrofolate  (cytosol)
   Genes: WP_086875501.1 or WP_086875898.1

Genes: WP_031021445.1, WP_086876530.1, WP_031020859.1, WP_086876086.1, P7W03_RS14830, WP_019326064.1, P7W03_RS20435, metK, WP_086875501.1, WP_086875898.1, msrA, WP_019325996.1